Organism: Phaseolus vulgaris

Inferred computationally, by protein orthology, from the curated rice pathway; names of forms and residue numbers follow that pathway's proteins.

Steps:

(1) (-)-(4S)-limonene synthase (plastid)
Reaction: GPP -> (-)-limonene + PPi
Compartment: plastid stroma
Enzyme or catalyst: LOC137808091, (4S)-limonene synthase activity (EC 4.2.3.16)
Where:
  GPP = geranyl diphosphate
  (-)-limonene = (4S)-limonene

Genes (1): LOC137808091

These steps make up the pathway: Monoterpene biosynthesis
Plant Reactome R-PVU-1119274; GO: monoterpene biosynthetic process (GO:0043693)

Parent pathway: Secondary metabolism